# Photosynthesis > calvin cycle > ribose 5-phosphate isomerase

Organism: Setaria viridis
Source: MapMan bin assignment (PLAZA 5.0)

Genes assigned to this bin (1):
- LOC117843523 (probable ribose-5-phosphate isomerase 3, chloroplastic)

Identifier: 1.2.9
Parent bin: Photosynthesis > calvin cycle
